Pathway: One carbon pool by folate - Aegilops tauschii (wheat D)
KEGG pathway ats00670
Organism: Aegilops tauschii (wheat D) (Eukaryotes > Plants > Monocots > Grass family)
Genes are placed on KEGG's reference pathway by orthology. The organism may not use every step.
Class: Metabolism > Metabolism of cofactors and vitamins

C1-unit interconversion, prokaryotes (module M00140, partly present):
1. Tetrahydrofolate <=> 5,10-Methylenetetrahydrofolate. 5,10-Methylenetetrahydrofolate + Glycine + H2O <=> Tetrahydrofolate + L-Serine (R00945, EC 2.1.2.1). Catalysed by glycine hydroxymethyltransferase: 109760414, 109786470, 109770763, 109766710.
2. 5,10-Methylenetetrahydrofolate <=> 5,10-Methenyltetrahydrofolate. Reaction R01220. No gene is listed for this step.
3. 5,10-Methenyltetrahydrofolate <=> 10-Formyltetrahydrofolate. Reaction R01655. No gene is listed for this step.
4. 10-Formyltetrahydrofolate <=> Tetrahydrofolate. Tetrahydrofolate + Formate + ATP <=> ADP + Orthophosphate + 10-Formyltetrahydrofolate (R00943, EC 6.3.4.3). Catalysed by formate--tetrahydrofolate ligase: 109773868.

Further reactions:
- Tetrahydrofolate <=> 5,10-Methylenetetrahydrofolate. [Protein]-S8-aminomethyldihydrolipoyllysine + Tetrahydrofolate <=> Dihydrolipoylprotein + 5,10-Methylenetetrahydrofolate + Ammonia (R04125, EC 2.1.2.10). Catalysed by glycine cleavage system T protein (aminomethyltransferase): 109734312.
- 5,10-Methylenetetrahydrofolate <=> Dihydrofolate. dUMP + 5,10-Methylenetetrahydrofolate <=> Dihydrofolate + dTMP (R02101, EC 2.1.1.45). Catalysed by dihydrofolate reductase / thymidylate synthase: 109782258.
- Dihydrofolate <=> Tetrahydrofolate. Tetrahydrofolate + NAD+ <=> Dihydrofolate + NADH + H+ (R00936, EC 1.5.1.3). Catalysed by dihydrofolate reductase / thymidylate synthase: 109782258.
- Dihydrofolate <=> Tetrahydrofolate. Tetrahydrofolate + NADP+ <=> Dihydrofolate + NADPH + H+ (R00939, EC 1.5.1.3). Catalysed by dihydrofolate reductase / thymidylate synthase: 109782258.
- 5,10-Methylenetetrahydrofolate => 5-Methyltetrahydrofolate. 5-Methyltetrahydrofolate + NAD+ <=> 5,10-Methylenetetrahydrofolate + NADH + H+ (R07168, EC 1.5.1.54). Catalysed by methylenetetrahydrofolate reductase (NADH): 109760248.
- 5,10-Methenyltetrahydrofolate => Folinic acid. Folinic acid <=> 5,10-Methenyltetrahydrofolate + H2O (R02300, EC 2.1.2.10). Catalysed by glycine cleavage system T protein (aminomethyltransferase): 109734312.
- Folinic acid => 5,10-Methenyltetrahydrofolate. ATP + Folinic acid + H+ <=> ADP + Orthophosphate + 5,10-Methenyltetrahydrofolate (R02301, EC 6.3.3.2). Catalysed by 5-formyltetrahydrofolate cyclo-ligase: 109739185, 109736636.
- 5,10-Methenyltetrahydrofolate => Tetrahydrofolate. 5'-Phosphoribosylglycinamide + 5,10-Methenyltetrahydrofolate + H2O <=> 5'-Phosphoribosyl-N-formylglycinamide + Tetrahydrofolate (R04326, EC 2.1.2.2). Catalysed by phosphoribosylglycinamide formyltransferase: 109742841.
- 10-Formyltetrahydrofolate => Tetrahydrofolate. 10-Formyltetrahydrofolate + H2O <=> Formate + Tetrahydrofolate (R00944, EC 3.5.1.10). Catalysed by formyltetrahydrofolate deformylase: 109771762.
- 10-Formyltetrahydrofolate => Tetrahydrofolate. L-Methionyl-tRNA + 10-Formyltetrahydrofolate <=> Tetrahydrofolate + N-Formylmethionyl-tRNA (R03940, EC 2.1.2.9). Catalysed by methionyl-tRNA formyltransferase: 109743456.
- 10-Formyltetrahydrofolate <=> Tetrahydrofolate. 10-Formyltetrahydrofolate + 5'-Phosphoribosylglycinamide <=> Tetrahydrofolate + 5'-Phosphoribosyl-N-formylglycinamide (R04325, EC 2.1.2.2). Catalysed by phosphoribosylglycinamide formyltransferase: 109742841.
- 10-Formyltetrahydrofolate <=> Tetrahydrofolate. 10-Formyltetrahydrofolate + 1-(5'-Phosphoribosyl)-5-amino-4-imidazolecarboxamide <=> Tetrahydrofolate + 1-(5'-Phosphoribosyl)-5-formamido-4-imidazolecarboxamide (R04560, EC 2.1.2.3). Catalysed by phosphoribosylaminoimidazolecarboxamide formyltransferase / IMP cyclohydrolase: 109776858, 109762338.
- Folate => Tetrahydrofolate. Tetrahydrofolate + 2 NAD+ <=> Folate + 2 NADH + 2 H+ (R00937, EC 1.5.1.3). Catalysed by dihydrofolate reductase / thymidylate synthase: 109782258.
- Folate => Tetrahydrofolate. Tetrahydrofolate + 2 NADP+ <=> Folate + 2 NADPH + 2 H+ (R00940, EC 1.5.1.3). Catalysed by dihydrofolate reductase / thymidylate synthase: 109782258.
- Folate <=> Dihydrofolate. Dihydrofolate + NAD+ <=> Folate + NADH + H+ (R02235, EC 1.5.1.3). Catalysed by dihydrofolate reductase / thymidylate synthase: 109782258.
- Folate <=> Dihydrofolate. Dihydrofolate + NADP+ <=> Folate + NADPH + H+ (R02236, EC 1.5.1.3). Catalysed by dihydrofolate reductase / thymidylate synthase: 109782258.

Compounds on the reference map, across all species:
Tetrahydrofolate; 5,10-Methylenetetrahydrofolate; 10-Formyltetrahydrofolate; Dihydrofolate; 5-Methyltetrahydrofolate; 5,10-Methenyltetrahydrofolate; Folate; 5-Formiminotetrahydrofolate; Folinic acid

Modules complete in this genome:
- Tetrahydrofolate biosynthesis, GTP => THF (M00126)
- Betaine biosynthesis, choline => betaine (M00555)
- Glycine cleavage system (M00621)

Related pathways:
- Folate biosynthesis
